A KEGG organism pathway
Organism: Eutrema salsugineum (saltwater cress) (Eukaryotes > Plants > Eudicots > Mustard family) (part 2 of 2)
Projected from a reference pathway through KEGG orthologs, so not all of it need apply to this organism.

Genes:
- EUTSA_v10009531mg: hypothetical protein [K14488]
- EUTSA_v10009868mg: hypothetical protein [K14488]
- EUTSA_v10009906mg: hypothetical protein [K14488]
- EUTSA_v10011019mg: hypothetical protein [K14488]
- EUTSA_v10012282mg: hypothetical protein [K14488]
- EUTSA_v10014872mg: hypothetical protein [K14488]
- EUTSA_v10015117mg: hypothetical protein [K14488]
- EUTSA_v10015118mg: hypothetical protein [K14488]
- EUTSA_v10015119mg: hypothetical protein [K14488]
- EUTSA_v10015121mg: hypothetical protein [K14488]
- EUTSA_v10015141mg: hypothetical protein [K14488]
- EUTSA_v10015388mg: hypothetical protein [K14488]
- EUTSA_v10015720mg: hypothetical protein [K14488]
- EUTSA_v10015745mg: hypothetical protein [K14488]
- EUTSA_v10015858mg: hypothetical protein [K14488]
- EUTSA_v10017524mg: hypothetical protein [K14488]
- EUTSA_v10017557mg: hypothetical protein [K14488]
- EUTSA_v10017913mg: hypothetical protein [K14488]
- EUTSA_v10019286mg: hypothetical protein [K14488]
- EUTSA_v10019345mg: hypothetical protein [K14488]
- EUTSA_v10019859mg: hypothetical protein [K14488]
- EUTSA_v10021791mg: hypothetical protein [K14488]
- EUTSA_v10021846mg: hypothetical protein [K14488]
- EUTSA_v10022038mg: hypothetical protein [K14488]
- EUTSA_v10022063mg: hypothetical protein [K14488]
- EUTSA_v10022124mg: hypothetical protein [K14488]
- EUTSA_v10022130mg: hypothetical protein [K14488]
- EUTSA_v10022142mg: hypothetical protein [K14488]
- EUTSA_v10022178mg: hypothetical protein [K14488]
- EUTSA_v10023002mg: hypothetical protein [K14488]
- EUTSA_v10023051mg: hypothetical protein [K14488]
- EUTSA_v10023080mg: hypothetical protein [K14488]
- EUTSA_v10023096mg: hypothetical protein [K14488]
- EUTSA_v10023118mg: hypothetical protein [K14488]
- EUTSA_v10026450mg: hypothetical protein [K14488]
- EUTSA_v10026472mg: hypothetical protein [K14488]
- EUTSA_v10026506mg: hypothetical protein [K14488]
- EUTSA_v10026631mg: hypothetical protein [K14488]
- EUTSA_v10026642mg: hypothetical protein [K14488]
- EUTSA_v10026647mg: hypothetical protein [K14488]
- EUTSA_v10026648mg: hypothetical protein [K14488]
- EUTSA_v10026649mg: hypothetical protein [K14488]
- EUTSA_v10026657mg: hypothetical protein [K14488]
- EUTSA_v10026666mg: hypothetical protein [K14488]
- EUTSA_v10026844mg: hypothetical protein [K14488]
- EUTSA_v10027048mg: hypothetical protein [K14488]
- EUTSA_v10027066mg: hypothetical protein [K14488]
- EUTSA_v10027238mg: hypothetical protein [K14488]
- EUTSA_v10027540mg: hypothetical protein [K14488]
- EUTSA_v10027570mg: hypothetical protein [K14488]
- EUTSA_v10029032mg: hypothetical protein [K14488]
- EUTSA_v10029055mg: hypothetical protein [K14488]
- EUTSA_v10029288mg: hypothetical protein [K14488]
- EUTSA_v10028980mg: hypothetical protein [K27415]
- EUTSA_v10002394mg: hypothetical protein [K00924; EC 2.7.11.1]
- EUTSA_v10003606mg: hypothetical protein [K00924; EC 2.7.11.1]
- EUTSA_v10009550mg: hypothetical protein [K00924; EC 2.7.11.1]
- EUTSA_v10009860mg: hypothetical protein [K00924; EC 2.7.11.1]
- EUTSA_v10018085mg: hypothetical protein [K00924; EC 2.7.11.1]
- EUTSA_v10011588mg: hypothetical protein [K13413; EC 2.7.12.2]
- EUTSA_v10021025mg: hypothetical protein [K13413; EC 2.7.12.2]
- EUTSA_v10002582mg: hypothetical protein [K20536; EC 2.7.11.24]
- EUTSA_v10001439mg: hypothetical protein [K14512; EC 2.7.11.24]
- EUTSA_v10006460mg: hypothetical protein [K14512; EC 2.7.11.24]
- EUTSA_v10009685mg: hypothetical protein [K16903; EC 2.6.1.99]
- EUTSA_v10018719mg: hypothetical protein [K16903; EC 2.6.1.99]
- EUTSA_v10025236mg: hypothetical protein [K16903; EC 2.6.1.99]
- EUTSA_v10007386mg: hypothetical protein [K14497; EC 3.1.3.16]
- EUTSA_v10007705mg: hypothetical protein [K14497; EC 3.1.3.16]
- EUTSA_v10013567mg: hypothetical protein [K14497; EC 3.1.3.16]
- EUTSA_v10013611mg: hypothetical protein [K14497; EC 3.1.3.16]
- EUTSA_v10015875mg: hypothetical protein [K14497; EC 3.1.3.16]
- EUTSA_v10017797mg: hypothetical protein [K14497; EC 3.1.3.16]
- EUTSA_v10018441mg: hypothetical protein [K14497; EC 3.1.3.16]
- EUTSA_v10020827mg: hypothetical protein [K14497; EC 3.1.3.16]
- EUTSA_v10025224mg: hypothetical protein [K14497; EC 3.1.3.16]
- EUTSA_v10002390mg: hypothetical protein [K01535; EC 7.1.2.1]
- EUTSA_v10002391mg: hypothetical protein [K01535; EC 7.1.2.1]
- EUTSA_v10003603mg: hypothetical protein [K01535; EC 7.1.2.1]
- EUTSA_v10005774mg: hypothetical protein [K01535; EC 7.1.2.1]
- EUTSA_v10006710mg: hypothetical protein [K01535; EC 7.1.2.1]
- EUTSA_v10015530mg: hypothetical protein [K01535; EC 7.1.2.1]
- EUTSA_v10018080mg: hypothetical protein [K01535; EC 7.1.2.1]
- EUTSA_v10022531mg: hypothetical protein [K01535; EC 7.1.2.1]
- EUTSA_v10024335mg: hypothetical protein [K01535; EC 7.1.2.1]
- EUTSA_v10003542mg: hypothetical protein [K14489; EC 2.7.13.3]
- EUTSA_v10003561mg: hypothetical protein [K14489; EC 2.7.13.3]
- EUTSA_v10006654mg: hypothetical protein [K14489; EC 2.7.13.3]
- EUTSA_v10005064mg: hypothetical protein [K14490]
- EUTSA_v10009010mg: hypothetical protein [K14490]
- EUTSA_v10015244mg: hypothetical protein [K14490]
- EUTSA_v10015568mg: hypothetical protein [K14490]
- EUTSA_v10019654mg: hypothetical protein [K14490]
- EUTSA_v10021689mg: hypothetical protein [K14490]
- EUTSA_v10021714mg: hypothetical protein [K14490]
- EUTSA_v10027974mg: hypothetical protein [K14490]
- EUTSA_v10000098mg: hypothetical protein [K14491]
- EUTSA_v10004402mg: hypothetical protein [K14491]
- EUTSA_v10006452mg: hypothetical protein [K14491]
- EUTSA_v10012052mg: hypothetical protein [K14491]
- EUTSA_v10015296mg: hypothetical protein [K14491]
- EUTSA_v10016040mg: hypothetical protein [K14491]
- EUTSA_v10018396mg: hypothetical protein [K14491]
- EUTSA_v10019466mg: hypothetical protein [K14491]
- EUTSA_v10019755mg: hypothetical protein [K14491]
- EUTSA_v10019799mg: hypothetical protein [K14491]
- EUTSA_v10022243mg: hypothetical protein [K14491]
- EUTSA_v10024686mg: hypothetical protein [K14491]
- EUTSA_v10024866mg: hypothetical protein [K14491]
- EUTSA_v10004962mg: hypothetical protein [K14492]
- EUTSA_v10006209mg: hypothetical protein [K14492]
- EUTSA_v10006466mg: hypothetical protein [K14492]
- EUTSA_v10008575mg: hypothetical protein [K14492]
- EUTSA_v10010754mg: hypothetical protein [K14492]
- EUTSA_v10017200mg: hypothetical protein [K14492]
- EUTSA_v10017348mg: hypothetical protein [K14492]
- EUTSA_v10019119mg: hypothetical protein [K14492]
- EUTSA_v10021491mg: hypothetical protein [K14492]
- EUTSA_v10023662mg: hypothetical protein [K14492]
- EUTSA_v10004511mg: hypothetical protein [K14493; EC 3.-.-.-]
- EUTSA_v10006072mg: hypothetical protein [K14493; EC 3.-.-.-]
- EUTSA_v10021054mg: hypothetical protein [K14493; EC 3.-.-.-]
- EUTSA_v10026481mg: hypothetical protein [K14495]
- EUTSA_v10005482mg: hypothetical protein [K14494]
- EUTSA_v10007323mg: hypothetical protein [K14494]
- EUTSA_v100155351m: hypothetical protein [K14494]
- EUTSA_v10018436mg: hypothetical protein [K14494]
- EUTSA_v10020431mg: hypothetical protein [K14494]
- EUTSA_v10004889mg: hypothetical protein [K28361]
- EUTSA_v10025554mg: hypothetical protein [K28361]
- EUTSA_v10001974mg: hypothetical protein [K16189]
- EUTSA_v10004458mg: hypothetical protein [K16189]
- EUTSA_v10005929mg: hypothetical protein [K16189]
- EUTSA_v10006385mg: hypothetical protein [K16189]
- EUTSA_v10016715mg: hypothetical protein [K16189]
- EUTSA_v10027582mg: hypothetical protein [K16189]
- EUTSA_v10028687mg: hypothetical protein [K16189]
- EUTSA_v10007343mg: hypothetical protein [K12126]
- EUTSA_v10013793mg: hypothetical protein [K28360]
- EUTSA_v10025461mg: hypothetical protein [K28360]
- EUTSA_v10001020mg: hypothetical protein [K14496]
- EUTSA_v10001220mg: hypothetical protein [K14496]
- EUTSA_v10002167mg: hypothetical protein [K14496]
- EUTSA_v10006254mg: hypothetical protein [K14496]
- EUTSA_v10008854mg: hypothetical protein [K14496]
- EUTSA_v10014719mg: hypothetical protein [K14496]
- EUTSA_v10014777mg: hypothetical protein [K14496]
- EUTSA_v10017534mg: hypothetical protein [K14496]
- EUTSA_v10017727mg: hypothetical protein [K14496]
- EUTSA_v10019704mg: hypothetical protein [K14496]
- EUTSA_v10026310mg: hypothetical protein [K14496]
- EUTSA_v10026898mg: hypothetical protein [K14496]
- EUTSA_v10028988mg: hypothetical protein [K14496]
- EUTSA_v10000225mg: hypothetical protein [K14498; EC 2.7.11.1]
- EUTSA_v10004469mg: hypothetical protein [K14498; EC 2.7.11.1]
- EUTSA_v10004481mg: hypothetical protein [K14498; EC 2.7.11.1]
- EUTSA_v10007985mg: hypothetical protein [K14498; EC 2.7.11.1]
- EUTSA_v10010481mg: hypothetical protein [K14498; EC 2.7.11.1]
- EUTSA_v10013967mg: hypothetical protein [K14498; EC 2.7.11.1]
- EUTSA_v10018818mg: hypothetical protein [K14498; EC 2.7.11.1]
- EUTSA_v10023544mg: hypothetical protein [K14498; EC 2.7.11.1]
- EUTSA_v10025616mg: hypothetical protein [K14498; EC 2.7.11.1]
- EUTSA_v10025907mg: hypothetical protein [K14498; EC 2.7.11.1]
- EUTSA_v10003246mg: hypothetical protein [K14432]
- EUTSA_v10003386mg: hypothetical protein [K14432]
- EUTSA_v10006121mg: hypothetical protein [K14432]
- EUTSA_v10009710mg: hypothetical protein [K14432]
- EUTSA_v10011159mg: hypothetical protein [K14432]
- EUTSA_v10011493mg: hypothetical protein [K14432]
- EUTSA_v10012271mg: hypothetical protein [K14432]
- EUTSA_v10016668mg: hypothetical protein [K14432]
- EUTSA_v10017050mg: hypothetical protein [K14432]
- EUTSA_v10020772mg: hypothetical protein [K14432]
- EUTSA_v10023128mg: hypothetical protein [K14432]
- EUTSA_v10025203mg: hypothetical protein [K14432]
- EUTSA_v10025822mg: hypothetical protein [K14432]
- EUTSA_v10001362mg: hypothetical protein [K14509; EC 2.7.13.-]
- EUTSA_v10007018mg: hypothetical protein [K14509; EC 2.7.13.-]
- EUTSA_v10018186mg: hypothetical protein [K14509; EC 2.7.13.-]
- EUTSA_v10020114mg: hypothetical protein [K14509; EC 2.7.13.-]
- EUTSA_v10020124mg: hypothetical protein [K14509; EC 2.7.13.-]
- EUTSA_v10012708mg: hypothetical protein [K14510; EC 2.7.11.1]
- EUTSA_v10012456mg: hypothetical protein [K14513]
- EUTSA_v10001938mg: hypothetical protein [K14514]
- EUTSA_v10005551mg: hypothetical protein [K14514]
- EUTSA_v10013166mg: hypothetical protein [K14514]
- EUTSA_v10015634mg: hypothetical protein [K14514]
- EUTSA_v10018327mg: hypothetical protein [K14514]
- EUTSA_v10020292mg: hypothetical protein [K14514]
- EUTSA_v10000087mg: hypothetical protein [K14515]
- EUTSA_v10003828mg: hypothetical protein [K14515]
- EUTSA_v10008518mg: hypothetical protein [K14516]
- EUTSA_v10022374mg: hypothetical protein [K14516]
- EUTSA_v10001003mg: hypothetical protein [K14517]
- EUTSA_v10024694mg: hypothetical protein [K13416; EC 2.7.10.1, 2.7.11.1]
- EUTSA_v10024249mg: hypothetical protein [K13415; EC 2.7.10.1, 2.7.11.1]
- EUTSA_v10003420mg: hypothetical protein [K14499]
- EUTSA_v10000867mg: hypothetical protein [K14500; EC 2.7.11.1]
- EUTSA_v10007855mg: hypothetical protein [K14500; EC 2.7.11.1]
- EUTSA_v10018415mg: hypothetical protein [K14500; EC 2.7.11.1]
- EUTSA_v10022678mg: hypothetical protein [K14500; EC 2.7.11.1]
- EUTSA_v10023428mg: hypothetical protein [K14500; EC 2.7.11.1]
- EUTSA_v10024929mg: hypothetical protein [K14500; EC 2.7.11.1]
- EUTSA_v10025008mg: hypothetical protein [K14500; EC 2.7.11.1]
- EUTSA_v10027736mg: hypothetical protein [K14500; EC 2.7.11.1]
- EUTSA_v10028608mg: hypothetical protein [K14500; EC 2.7.11.1]
- EUTSA_v10007772mg: hypothetical protein [K14502; EC 2.7.11.1]
- EUTSA_v10017556mg: hypothetical protein [K14502; EC 2.7.11.1]
- EUTSA_v10017603mg: hypothetical protein [K14502; EC 2.7.11.1]
- EUTSA_v10017687mg: hypothetical protein [K14502; EC 2.7.11.1]
- EUTSA_v10008172mg: hypothetical protein [K14503]
- EUTSA_v10010593mg: hypothetical protein [K14503]
- EUTSA_v10018835mg: hypothetical protein [K14503]
- EUTSA_v10025775mg: hypothetical protein [K14503]
- EUTSA_v10014326mg: hypothetical protein [K14504; EC 2.4.1.207]
- EUTSA_v10004441mg: hypothetical protein [K14505]
- EUTSA_v10010471mg: hypothetical protein [K14505]
- EUTSA_v10025486mg: hypothetical protein [K14505]
- EUTSA_v10001373mg: hypothetical protein [K14506; EC 6.3.2.52]
- EUTSA_v10016416mg: hypothetical protein [K13463]
- EUTSA_v10008415mg: hypothetical protein [K13464]
- EUTSA_v10008419mg: hypothetical protein [K13464]
- EUTSA_v10014724mg: hypothetical protein [K13464]
- EUTSA_v10018984mg: hypothetical protein [K13464]
- EUTSA_v10019039mg: hypothetical protein [K13464]
- EUTSA_v10021029mg: hypothetical protein [K13464]
- EUTSA_v10007075mg: hypothetical protein [K13422]
- EUTSA_v10000824mg: hypothetical protein [K14508]
- EUTSA_v10005948mg: hypothetical protein [K14508]
- EUTSA_v10016568mg: hypothetical protein [K14508]
- EUTSA_v10023365mg: hypothetical protein [K14508]
- EUTSA_v10024745mg: hypothetical protein [K14508]
- EUTSA_v10024746mg: hypothetical protein [K14508]
- EUTSA_v10024752mg: hypothetical protein [K14508]
- EUTSA_v10004438mg: hypothetical protein [K14431]
- EUTSA_v10007490mg: hypothetical protein [K14431]
- EUTSA_v10007944mg: hypothetical protein [K14431]
- EUTSA_v10013890mg: hypothetical protein [K14431]
- EUTSA_v10014032mg: hypothetical protein [K14431]
- EUTSA_v10014082mg: hypothetical protein [K14431]
- EUTSA_v10015975mg: hypothetical protein [K14431]
- EUTSA_v10018547mg: hypothetical protein [K14431]
- EUTSA_v10018715mg: hypothetical protein [K14431]
- EUTSA_v10021187mg: hypothetical protein [K14431]
- EUTSA_v10002107mg: hypothetical protein [K13449]
- EUTSA_v10002159mg: hypothetical protein [K13449]
- EUTSA_v10011955mg: hypothetical protein [K13449]
- EUTSA_v10015461mg: hypothetical protein [K13449]
- EUTSA_v10022205mg: hypothetical protein [K13449]
- EUTSA_v10022888mg: hypothetical protein [K13449]
- EUTSA_v10022890mg: hypothetical protein [K13449]
- EUTSA_v10024051mg: hypothetical protein [K13449]
- EUTSA_v10026438mg: hypothetical protein [K13449]
- EUTSA_v10027251mg: hypothetical protein [K13449]
- EUTSA_v10027447mg: hypothetical protein [K13449]
- EUTSA_v10000381mg: hypothetical protein [K27627]
- EUTSA_v10002908mg: hypothetical protein [K27627]
- EUTSA_v10005224mg: hypothetical protein [K27627]
- EUTSA_v10009205mg: hypothetical protein [K27627]
- EUTSA_v10010875mg: hypothetical protein [K27627]
- EUTSA_v10015130mg: hypothetical protein [K27627]
- EUTSA_v10026843mg: hypothetical protein [K27627]
- EUTSA_v10003581mg: hypothetical protein [K27625; EC 2.7.11.1, 4.6.1.2]
- EUTSA_v10012554mg: hypothetical protein [K27626; EC 2.7.11.1]
- EUTSA_v10002103mg: hypothetical protein [K02183]
- EUTSA_v10002700mg: hypothetical protein [K02183]
- EUTSA_v10005639mg: hypothetical protein [K02183]
- EUTSA_v10006295mg: hypothetical protein [K02183]
- EUTSA_v10014926mg: hypothetical protein [K02183]
- EUTSA_v10017373mg: hypothetical protein [K02183]
- EUTSA_v10019293mg: hypothetical protein [K02183]
- EUTSA_v10027976mg: hypothetical protein [K02183]
- EUTSA_v10001366mg: hypothetical protein [K13412; EC 2.7.11.1]
- EUTSA_v10001816mg: hypothetical protein [K13412; EC 2.7.11.1]
- EUTSA_v10003876mg: hypothetical protein [K13412; EC 2.7.11.1]
- EUTSA_v10003969mg: hypothetical protein [K13412; EC 2.7.11.1]
- EUTSA_v10004083mg: hypothetical protein [K13412; EC 2.7.11.1]
- EUTSA_v10005861mg: hypothetical protein [K13412; EC 2.7.11.1]
- EUTSA_v10005884mg: hypothetical protein [K13412; EC 2.7.11.1]
- EUTSA_v10007293mg: hypothetical protein [K13412; EC 2.7.11.1]
- EUTSA_v10010211mg: hypothetical protein [K13412; EC 2.7.11.1]
- EUTSA_v10010221mg: hypothetical protein [K13412; EC 2.7.11.1]
- EUTSA_v10010284mg: hypothetical protein [K13412; EC 2.7.11.1]
- EUTSA_v10011327mg: hypothetical protein [K13412; EC 2.7.11.1]
- EUTSA_v10012990mg: hypothetical protein [K13412; EC 2.7.11.1]
- EUTSA_v10013170mg: hypothetical protein [K13412; EC 2.7.11.1]
- EUTSA_v10013210mg: hypothetical protein [K13412; EC 2.7.11.1]
- EUTSA_v10013236mg: hypothetical protein [K13412; EC 2.7.11.1]
- EUTSA_v10013240mg: hypothetical protein [K13412; EC 2.7.11.1]
- EUTSA_v10016430mg: hypothetical protein [K13412; EC 2.7.11.1]
- EUTSA_v10016437mg: hypothetical protein [K13412; EC 2.7.11.1]
- EUTSA_v10016499mg: hypothetical protein [K13412; EC 2.7.11.1]
- EUTSA_v10017592mg: hypothetical protein [K13412; EC 2.7.11.1]
- EUTSA_v10017647mg: hypothetical protein [K13412; EC 2.7.11.1]
- EUTSA_v10018359mg: hypothetical protein [K13412; EC 2.7.11.1]
- EUTSA_v10018366mg: hypothetical protein [K13412; EC 2.7.11.1]
- EUTSA_v10019860mg: hypothetical protein [K13412; EC 2.7.11.1]
- EUTSA_v10020268mg: hypothetical protein [K13412; EC 2.7.11.1]
- EUTSA_v10020326mg: hypothetical protein [K13412; EC 2.7.11.1]
- EUTSA_v10020475mg: hypothetical protein [K13412; EC 2.7.11.1]
- EUTSA_v10022615mg: hypothetical protein [K13412; EC 2.7.11.1]
- EUTSA_v10022628mg: hypothetical protein [K13412; EC 2.7.11.1]
- EUTSA_v10023804mg: hypothetical protein [K13412; EC 2.7.11.1]
- EUTSA_v10024803mg: hypothetical protein [K13412; EC 2.7.11.1]
- EUTSA_v10024899mg: hypothetical protein [K13412; EC 2.7.11.1]
- EUTSA_v10025058mg: hypothetical protein [K13412; EC 2.7.11.1]
- EUTSA_v10027200mg: hypothetical protein [K13412; EC 2.7.11.1]
- EUTSA_v10027243mg: hypothetical protein [K13412; EC 2.7.11.1]
- EUTSA_v10028567mg: hypothetical protein [K13412; EC 2.7.11.1]
- EUTSA_v10028598mg: hypothetical protein [K13412; EC 2.7.11.1]
- EUTSA_v10028617mg: hypothetical protein [K13412; EC 2.7.11.1]
- EUTSA_v10028618mg: hypothetical protein [K13412; EC 2.7.11.1]
- EUTSA_v10004280mg: hypothetical protein [K01915; EC 6.3.1.2]
- EUTSA_v10011613mg: hypothetical protein [K01915; EC 6.3.1.2]
- EUTSA_v10013948mg: hypothetical protein [K01915; EC 6.3.1.2]
- EUTSA_v10018774mg: hypothetical protein [K01915; EC 6.3.1.2]
- EUTSA_v10021026mg: hypothetical protein [K01915; EC 6.3.1.2]
- EUTSA_v10027817mg: hypothetical protein [K01915; EC 6.3.1.2]
- EUTSA_v10024525mg: hypothetical protein [K27629]
- EUTSA_v10003214mg: hypothetical protein [K11816; EC 1.14.13.168]
- EUTSA_v10004282mg: hypothetical protein [K11816; EC 1.14.13.168]
- EUTSA_v10009484mg: hypothetical protein [K11816; EC 1.14.13.168]
- EUTSA_v10009764mg: hypothetical protein [K11816; EC 1.14.13.168]
- EUTSA_v10010013mg: hypothetical protein [K11816; EC 1.14.13.168]
- EUTSA_v10012211mg: hypothetical protein [K11816; EC 1.14.13.168]
- EUTSA_v10016084mg: hypothetical protein [K11816; EC 1.14.13.168]
- EUTSA_v10017688mg: hypothetical protein [K11816; EC 1.14.13.168]
- EUTSA_v10025272mg: hypothetical protein [K11816; EC 1.14.13.168]
- EUTSA_v10025326mg: hypothetical protein [K11816; EC 1.14.13.168]
- EUTSA_v10026965mg: hypothetical protein [K11816; EC 1.14.13.168]
- EUTSA_v10002430mg: hypothetical protein [K27628; EC 2.3.2.27]
- EUTSA_v10010199mg: hypothetical protein [K27628; EC 2.3.2.27]
- EUTSA_v10016364mg: hypothetical protein [K27628; EC 2.3.2.27]

The pathway described above: Plant hormone signal transduction - Eutrema salsugineum (saltwater cress)
KEGG pathway eus04075
